A KEGG organism pathway
Organism: Helicobacter gastrocanis (Prokaryotes > Bacteria > Campylobacterota > Helicobacter)
Projected from a reference pathway through KEGG orthologs, so not all of it need apply to this organism.
Only part of this genome's gene assignments is listed here.

Reaction sequence 1 (genes listed for only part of it)
1. L-Aspartate => 4-Phospho-L-aspartate. ATP + L-Aspartate <=> ADP + 4-Phospho-L-aspartate (R00480, EC 2.7.2.4). Catalysed by aspartate kinase: lysC (NHP190003_06730).
2. 4-Phospho-L-aspartate => L-Aspartate 4-semialdehyde. L-Aspartate 4-semialdehyde + Orthophosphate + NADP+ <=> 4-Phospho-L-aspartate + NADPH + H+ (R02291, EC 1.2.1.11). Catalysed by aspartate-semialdehyde dehydrogenase: asd (NHP190003_07590).
3. L-Aspartate 4-semialdehyde <=> L-Homoserine. Reaction R01773 or R01775.
4. L-Homoserine => O-Phospho-L-homoserine. ATP + L-Homoserine <=> ADP + O-Phospho-L-homoserine (R01771, EC 2.7.1.39). Catalysed by homoserine kinase: thrB (NHP190003_01610).
5. O-Phospho-L-homoserine => L-Threonine. O-Phospho-L-homoserine + H2O <=> L-Threonine + Orthophosphate (R01466, EC 4.2.3.1). Catalysed by threonine synthase: thrC (NHP190003_15240).

Reaction sequence 2 (genes listed for only part of it)
1. 3-Phospho-D-glycerate <=> 3-Phosphonooxypyruvate. 3-Phospho-D-glycerate + NAD+ <=> 3-Phosphonooxypyruvate + NADH + H+ (R01513, EC 1.1.1.95). Catalysed by D-3-phosphoglycerate dehydrogenase / 2-oxoglutarate reductase: serA (NHP190003_08920).
2. 3-Phosphonooxypyruvate <=> O-Phospho-L-serine. Reaction R04173.
3. O-Phospho-L-serine => L-Serine. O-Phospho-L-serine + H2O <=> L-Serine + Orthophosphate (R00582, EC 3.1.3.3). Catalysed by phosphoserine phosphatase: serB (NHP190003_04120).

Further reactions
* Glycine <=> L-Serine. 5,10-Methylenetetrahydrofolate + Glycine + H2O <=> Tetrahydrofolate + L-Serine (R00945, EC 2.1.2.1). Catalysed by glycine hydroxymethyltransferase: glyA (NHP190003_00090).
* L-Serine => Pyruvate. L-Serine <=> Pyruvate + Ammonia (R00220, EC 4.3.1.17). Catalysed by L-serine dehydratase: sdaA (NHP190003_06780).
* L-Serine => Phosphatidylserine. CDP-diacylglycerol + L-Serine <=> CMP + Phosphatidylserine (R01800, EC 2.7.8.8). Catalysed by CDP-diacylglycerol---serine O-phosphatidyltransferase: pssA (NHP190003_07290).
* L-Serine => L-Tryptophan. L-Serine + Indoleglycerol phosphate <=> L-Tryptophan + D-Glyceraldehyde 3-phosphate + H2O (R02722, EC 4.2.1.20). Catalysed by tryptophan synthase alpha chain: trpA (NHP190003_13660).
* 2-Phospho-D-glycerate <=> 3-Phospho-D-glycerate (R01518, EC 5.4.2.12). Catalysed by 2,3-bisphosphoglycerate-independent phosphoglycerate mutase: pgm (NHP190003_11000).

Name of this pathway: Glycine, serine and threonine metabolism - Helicobacter gastrocanis
KEGG pathway hgs00260
Class: Metabolism > Amino acid metabolism

Serine is derived from 3-phospho-D-glycerate, an intermediate of glycolysis, and glycine is derived from serine. Threonine is an essential amino acid, which animals cannot synthesize. In bacteria and plants, threonine is derived from aspartate.
